Organism: Acidovorax temperans. Proteins placed by automatic annotation (unreviewed entries).

Sub-pathway: glutathione from L-cysteine and L-glutamate
Step 1 of 2: glutamate--cysteine ligase (EC 6.3.2.2). Genes: gshA (RP29_09000, A0A0D7K928)
  L-cysteine + L-glutamate + ATP = gamma-L-glutamyl-L-cysteine + ADP + phosphate + H(+) [RHEA:13285]
Step 2 of 2: glutathione synthase (EC 6.3.2.3). Genes: gshB (RP29_10375, A0A0D7K9C4)
  gamma-L-glutamyl-L-cysteine + glycine + ATP = glutathione + ADP + phosphate + H(+) [RHEA:13557]

Pathway: glutathione biosynthesis (sulfur metabolism) in Acidovorax temperans.
